A KEGG organism pathway
Organism: Moschus berezovskii (Chinese forest musk deer) (Eukaryotes > Animals > Mammals > Artiodactyla)
Derived from the reference map by orthology, which does not show that the pathway is active here.

Interactions and regulation (reference wiring, genes placed by orthology)
* Ethanol inhibits GRIN1 group (GRIN1, GRIN2A, GRIN2B, GRIN2C, GRIN2D, GRIN3B).
* HDAC1 group (HDAC1, HDAC2, HDAC3, HDAC4, HDAC5, HDAC6, HDAC7, HDAC8, HDAC9, HDAC10, HDAC11, 129540795 [HDAC1_2], 129547056 [HDAC1_2], 129554506 [HDAC1_2], 129555979 [HDAC1_2], 129563241 [HDAC1_2]) binds the complex of H2AL3 group (H2AL3, H2AJ, H3C3, H2AC11, H2AC13, H2AZ2, H2AX, MACROH2A2, H2AC25, MACROH2A1, H2AZ1, 129535183 [H2A], 129535203 [H2A], 129540372 [H2A], 129540373 [H2A], 129540973 [H2A], 129540974 [H2A], 129543212 [H2A], 129543309 [H2A], 129543717 [H2A], 129543725 [H2A], 129543726 [H2A], 129543727 [H2A], 129543728 [H2A], 129543729 [H2A], 129543732 [H2A], 129543734 [H2A], 129543736 [H2A], 129562527 [H2A]) + H2BC21 group (H2BC21, H2BC1, H2BC12, H2BK1, H2BC26, 129534978 [H2B], 129535133 [H2B], 129535182 [H2B], 129535213 [H2B], 129540371 [H2B], 129540374 [H2B], 129541368 [H2B], 129543253 [H2B], 129543446 [H2B], 129543724 [H2B], 129543737 [H2B], 129543738 [H2B], 129543739 [H2B], 129543740 [H2B], 129543741 [H2B], 129543742 [H2B], 129543743 [H2B], 129543744 [H2B], 129543745 [H2B], 129543747 [H2B], 129543748 [H2B], 129543749 [H2B], 129553067 [H2B], 129556633 [H2B], 129564415 [H2B]).
* HAT1 binds the complex of 129543753 [H4] + H3C8 group (H3C8, H3C1, H3C10, H3-3B, H3-3A, H3-4, 129535022 [H3], 129535053 [H3], 129537119 [H3], 129537815 [H3], 129543310 [H3], 129543718 [H3], 129543723 [H3], 129543759 [H3], 129550497 [H3], 129551620 [H3], 129551711 [H3], 129553191 [H3], 129555295 [H3], 129559939 [H3]).
* Dopamine activates DRD2 and DRD1.
* DRD2 activates GNAI3 group (GNAI3, GNAI2, GNAI1, GNAO1, GNB1, GNB2, GNB3, GNB5, GNG3, GNG4, GNG14, GNGT1).
* GNAI3 group activates ADCY5.
* ADCY5 activates 3',5'-Cyclic AMP.
* 3',5'-Cyclic AMP activates PRKACB/PRKACA.
* PRKACB/PRKACA activates CREB1 group (CREB1, ATF2, ATF4, CREB3L4, CREB3L2, CREB3L1, CREB3, CREB3L3, CREB5, ATF6B, 129540547 [ATF4]) by phosphorylation.
* CREB1 group induces expression of CRH, NPY and BDNF.
* BDNF activates NTRK2.
* DRD1 activates GNAS/129561531 [GNAS].
* GNAS/129561531 [GNAS] activates ADCY5.
* Ethanol inhibits SLC29A1/SLC29A2/SLC29A3.
* Adenosine activates ADORA2A/ADORA2B.
* ADORA2A/ADORA2B activates GNAS/129561531 [GNAS].
* SOS1/SOS2 activates HRAS/KRAS/NRAS.
* HRAS/KRAS/NRAS activates ARAF/BRAF/RAF1.
* ARAF/BRAF/RAF1 activates MAP2K1 by phosphorylation.
* MAP2K1 activates MAPK1/MAPK3 by phosphorylation.
* MAPK1/MAPK3 indirectly induces expression of PDYN.
* CALM2 group (CALM2, CALM3, CALML6, CALM1, CALML4, 129550549 [CALM], 129551800 [CALM], 129554732 [CALM], 129555444 [CALM], 129562351 [CALM], 129563274 [CALM], 129563997 [CALM], 129564337 [CALM]) activates CAMKK1/CAMKK2 and HRAS/KRAS/NRAS.
* MAPK1/MAPK3 indirectly activates CREB1 group.
* CREB1 group induces expression of FOSB.
* CAMKK1/CAMKK2 activates CAMK4.
* CAMK4 activates CREB1 group by phosphorylation.
* PKIA inhibits PRKACB/PRKACA.
* PRKACB/PRKACA activates PPP1R1B and GRIN1 group by phosphorylation.
* PPP1R1B inhibits PPP1CB group (PPP1CB, PPP1CC, PPP1CA, 129537845 [PPP1C]).
* PPP1CB group inhibits GRIN1 group by dephosphorylation.

Genes
* MAOB (129535063): amine oxidase [flavin-containing] B [K00274; EC 1.4.3.4]
* MAOA (129564412): amine oxidase [flavin-containing] A [K00274; EC 1.4.3.4]
* TH (129548408): tyrosine 3-monooxygenase [K00501; EC 1.14.16.2]
* CAMKK1 (129541728): calcium/calmodulin-dependent protein kinase kinase 1 isoform X1 [K00908; EC 2.7.11.17]
* DDC (129552836): aromatic-L-amino-acid decarboxylase [K01593; EC 4.1.1.28, 4.1.1.105]
* CALM2 (129539293): calmodulin-2 isoform X1 [K02183]
* CALM3 (129546635): calmodulin-3 [K02183]
* 129550549: calmodulin-1-like [K02183]
* CALML6 (129550970): LOW QUALITY PROTEIN: calmodulin-like protein 6 [K02183]
* 129551800: calmodulin-1-like [K02183]
* 129554732: uncharacterized protein LOC129554732 [K02183]
* 129555444: calmodulin-like [K02183]
* 129562351: calmodulin-1-like [K02183]
* CALM1 (129562550): calmodulin-1 isoform X1 [K02183]
* CALML4 (129562982): LOW QUALITY PROTEIN: calmodulin-like protein 4 [K02183]
* 129563274: calmodulin-1-like [K02183]
* 129563997: calmodulin-like [K02183]
* 129564337: calmodulin-1-like [K02183]
* HRAS (129548597): GTPase HRas isoform X1 [K02833]
* SOS1 (129539931): son of sevenless homolog 1 isoform X1 [K03099]
* SOS2 (129562678): son of sevenless homolog 2 [K03099]
* DRD1 (129563245): D(1A) dopamine receptor [K04144]
* DRD2 (129553768): D(2) dopamine receptor [K04145]
* ADORA2A (129542479): adenosine receptor A2a [K04266]
* ADORA2B (129544185): adenosine receptor A2b [K04267]
* PRKACB (129540637): cAMP-dependent protein kinase catalytic subunit beta isoform X1 [K04345; EC 2.7.11.11]
* PRKACA (129558401): cAMP-dependent protein kinase catalytic subunit alpha isoform X1 [K04345; EC 2.7.11.11]
* GNG14 (129558470): putative guanine nucleotide-binding protein G(I)/G(S)/G(O) subunit gamma-14 [K04347]
* BDNF (129554712): brain-derived neurotrophic factor [K04355]
* NTRK2 (129556974): BDNF/NT-3 growth factors receptor [K04360; EC 2.7.10.1]
* GRB2 (129544725): growth factor receptor-bound protein 2 [K04364]
* BRAF (129552712): serine/threonine-protein kinase B-raf isoform X1 [K04365; EC 2.7.11.1]
* RAF1 (129547721): RAF proto-oncogene serine/threonine-protein kinase isoform X1 [K04366; EC 2.7.11.1]
* MAP2K1 (129562372): dual specificity mitogen-activated protein kinase kinase 1 isoform X1 [K04368; EC 2.7.12.2]
* MAPK1 (129542485): mitogen-activated protein kinase 1 [K04371; EC 2.7.11.24]
* MAPK3 (129545501): mitogen-activated protein kinase 3 [K04371; EC 2.7.11.24]
* ATF4 (129536687): cyclic AMP-dependent transcription factor ATF-4 [K04374]
* 129540547: LOW QUALITY PROTEIN: cyclic AMP-dependent transcription factor ATF-4-like [K04374]
* ATF2 (129537505): cyclic AMP-dependent transcription factor ATF-2 isoform X1 [K04450]
* GNAO1 (129547086): guanine nucleotide-binding protein G(o) subunit alpha isoform X1 [K04534]
* GNB1 (129551433): guanine nucleotide-binding protein G(I)/G(S)/G(T) subunit beta-1 [K04536]
* GNB2 (129545675): guanine nucleotide-binding protein G(I)/G(S)/G(T) subunit beta-2 [K04537]
* GNB5 (129562435): guanine nucleotide-binding protein subunit beta-5 [K04539]
* GNG3 (129548858): guanine nucleotide-binding protein G(I)/G(S)/G(O) subunit gamma-3 [K04540]
* GNG4 (129555099): guanine nucleotide-binding protein G(I)/G(S)/G(O) subunit gamma-4 [K04541]
* GNGT1 (129552025): guanine nucleotide-binding protein G(T) subunit gamma-T1 isoform X1 [K04548]
* GNAI3 (129541702): guanine nucleotide-binding protein G(i) subunit alpha-3 [K04630]
* GNAI2 (129547858): guanine nucleotide-binding protein G(i) subunit alpha-2 [K04630]
* GNAI1 (129552346): guanine nucleotide-binding protein G(i) subunit alpha-1 [K04630]
* GNAS (129561499): guanine nucleotide-binding protein G(s) subunit alpha isoforms short isoform X1 [K04632]
* 129561531: neuroendocrine secretory protein 55 [K04632]
* SLC6A3 (129553081): sodium-dependent dopamine transporter [K05036]
* GRIN1 (129539066): glutamate receptor ionotropic, NMDA 1 [K05208]
* GRIN2A (129545368): glutamate receptor ionotropic, NMDA 2A [K05209]
* GRIN2B (129536255): glutamate receptor ionotropic, NMDA 2B [K05210]
* GRIN2C (129538079): glutamate receptor ionotropic, NMDA 2C isoform X1 [K05211]
* GRIN2D (129546598): glutamate receptor ionotropic, NMDA 2D [K05212]
* GRIN3B (129558929): glutamate receptor ionotropic, NMDA 3B [K05214]
* NPY (129552081): pro-neuropeptide Y [K05232]
* CRH (129560509): corticotropin-releasing hormone [K05256]
* CAMK4 (129559029): calcium/calmodulin-dependent protein kinase type IV isoform X1 [K05869; EC 2.7.11.17]
* CREB1 (129538457): cyclic AMP-responsive element-binding protein 1 isoform X1 [K05870]
* HDAC1 (129537916): histone deacetylase 1 isoform X1 [K06067; EC 3.5.1.98]
* 129540795: histone deacetylase 2-like [K06067; EC 3.5.1.98]
* 129547056: histone deacetylase 1-like [K06067; EC 3.5.1.98]
* 129554506: histone deacetylase 1-like [K06067; EC 3.5.1.98]
* 129555979: histone deacetylase 2-like [K06067; EC 3.5.1.98]
* HDAC2 (129560927): histone deacetylase 2 [K06067; EC 3.5.1.98]
* 129563241: histone deacetylase 2-like [K06067; EC 3.5.1.98]
* 129537845: serine/threonine-protein phosphatase PP1-gamma catalytic subunit [K06269; EC 3.1.3.16]
* PPP1CB (129539892): serine/threonine-protein phosphatase PP1-beta catalytic subunit [K06269; EC 3.1.3.16]
* PPP1CC (129542802): serine/threonine-protein phosphatase PP1-gamma catalytic subunit [K06269; EC 3.1.3.16]
* PPP1CA (129548700): serine/threonine-protein phosphatase PP1-alpha catalytic subunit isoform X1 [K06269; EC 3.1.3.16]
* SHC1 (129541489): SHC-transforming protein 1 isoform X1 [K06279]
* CAMKK2 (129542224): calcium/calmodulin-dependent protein kinase kinase 2 isoform X1 [K07359; EC 2.7.11.17]
* GNB3 (129536555): guanine nucleotide-binding protein G(I)/G(S)/G(T) subunit beta-3 [K07825]
* KRAS (129537164): GTPase KRas isoform X1 [K07827]
* NRAS (129541808): GTPase NRas [K07828]
* ADCY5 (129536585): adenylate cyclase type 5 [K08045; EC 4.6.1.1]
* SLC18A2 (129555318): synaptic vesicular amine transporter [K08155]
* SLC18A1 (129557342): chromaffin granule amine transporter [K08155]
* ARAF (129564326): serine/threonine-protein kinase A-Raf isoform X1 [K08845; EC 2.7.11.1]
* FOSB (129546669): protein FosB isoform X1 [K09029]
* CREB5 (129552502): cyclic AMP-responsive element-binding protein 5 isoform X1 [K09047]
* CREB3L4 (129540564): cyclic AMP-responsive element-binding protein 3-like protein 4 isoform X1 [K09048]
* CREB3L2 (129552685): cyclic AMP-responsive element-binding protein 3-like protein 2 isoform X1 [K09048]
* CREB3L1 (129554794): cyclic AMP-responsive element-binding protein 3-like protein 1 isoform X1 [K09048]
* CREB3 (129556793): cyclic AMP-responsive element-binding protein 3 isoform X1 [K09048]
* CREB3L3 (129559023): cyclic AMP-responsive element-binding protein 3-like protein 3 [K09048]
* ATF6B (129543841): cyclic AMP-dependent transcription factor ATF-6 beta [K09049]
* H2AL3 (129535106): histone H2A-Bbd type 1 [K11251]
* 129535183: histone H2A-Bbd type 1-like [K11251]
* 129535203: histone H2A-Bbd type 2/3-like [K11251]
* H2AJ (129535660): histone H2A.J [K11251]
* 129540372: histone H2A type 2-A [K11251]
* 129540373: histone H2A type 2-A [K11251]
* 129540973: histone H2A type 2-B [K11251]
* 129540974: histone H2A type 2-C [K11251]
* 129543212: histone H2A type 1-A [K11251]
* 129543309: histone H2A type 1-H-like [K11251]
* 129543717: histone H2A type 1-like [K11251]
* 129543725: histone H2A type 1-C [K11251]
* 129543726: histone H2A type 1-like [K11251]
* 129543727: histone H2A type 1-B [K11251]
* 129543728: histone H2A type 1 [K11251]
* 129543729: histone H2A type 1 [K11251]
* H3C3 (129543731): histone H2A type 1-like [K11251]
* 129543732: histone H2A type 1-D [K11251]
* H2AC11 (129543733): histone H2A type 1 [K11251]
* 129543734: histone H2A type 1 [K11251]
* H2AC13 (129543735): histone H2A type 1-J [K11251]
* 129543736: histone H2A type 1-H-like [K11251]
* H2AZ2 (129552557): histone H2A.V [K11251]
* H2AX (129554409): histone H2AX [K11251]
* MACROH2A2 (129555760): core histone macro-H2A.2 isoform X1 [K11251]
* H2AC25 (129558145): histone H2A type 3 [K11251]
* MACROH2A1 (129559561): core histone macro-H2A.1 isoform X1 [K11251]
* H2AZ1 (129561731): histone H2A.Z [K11251]
* 129562527: histone H2A.Z-like [K11251]
* 129534978: late histone H2B.L4-like [K11252]
* 129535133: late histone H2B.L4-like [K11252]
* 129535182: late histone H2B.L4-like [K11252]
* 129535213: late histone H2B.L4-like [K11252]
* 129540371: histone H2B type 2-E-like [K11252]
* 129540374: histone H2B type 2-E-like [K11252]
* H2BC21 (129540975): histone H2B type 2-E [K11252]
* 129541368: histone H2B type 2-F isoform X1 [K11252]
* 129543253: histone H2B type 1-H [K11252]
* H2BC1 (129543418): histone H2B type 1-A [K11252]
* 129543446: histone H2B type 1-A-like [K11252]
* 129543724: histone H2B type 1-C/E/F/G/I-like [K11252]
* 129543737: histone H2B type 1-N [K11252]
* 129543738: histone H2B type 1-M [K11252]
* 129543739: histone H2B type 1-C/E/F/G/I [K11252]
* 129543740: histone H2B type 1-J [K11252]
* 129543741: histone H2B type 1-C/E/F/G/I [K11252]
* 129543742: histone H2B type 1-C/E/F/G/I [K11252]
* 129543743: histone H2B type 1-C/E/F/G/I [K11252]
* 129543744: histone H2B type 1-C/E/F/G/I [K11252]
* 129543745: histone H2B type 1-C/E/F/G/I [K11252]
* H2BC12 (129543746): histone H2B type 1-K [K11252]
* 129543747: histone H2B type 1-C/E/F/G/I [K11252]
* 129543748: histone H2B type 1-C/E/F/G/I-like [K11252]
* 129543749: histone H2B type 1-B-like [K11252]
* H2BK1 (129552174): histone H2B type 2-K1 [K11252]
* 129553067: histone H2B subacrosomal variant-like [K11252]
* 129556633: histone H2B type 2-K1-like [K11252]
* H2BC26 (129558146): histone H2B type 3-B [K11252]
* 129564415: histone H2B type 1-N-like [K11252]
* 129535022: histone H3.3A [K11253]
* 129535053: histone H3.3A-like [K11253]
* 129537119: histone H3.3A-like [K11253]
* 129537815: histone H3.3A [K11253]
* 129543310: uncharacterized protein LOC129543310 [K11253]
* 129543718: histone H3.1 [K11253]
* H3C8 (129543720): histone H3.1 [K11253]
* H3C1 (129543721): histone H3.1 [K11253]
* H3C10 (129543722): histone H3.1 [K11253]
* 129543723: histone H3.1 [K11253]
* 129543759: uncharacterized protein LOC129543759 [K11253]
* H3-3B (129544713): histone H3.3A [K11253]
* 129550497: histone H3.3A-like [K11253]
* 129551620: histone H3.3C-like [K11253]
* H3-3A (129551633): histone H3.3A [K11253]
* 129551711: histone H3.3A-like [K11253]
* 129553191: histone H3.3A-like [K11253]
* 129555295: histone H3.3A-like [K11253]
* H3-4 (129558144): histone H3.1t [K11253]
* 129559939: histone H3.3C-like [K11253]
* 129543753: histone H4 [K11254]
* HAT1 (129538108): LOW QUALITY PROTEIN: histone acetyltransferase type B catalytic subunit [K11303; EC 2.3.1.48]
* HDAC3 (129558519): histone deacetylase 3 [K11404; EC 3.5.1.98]
* HDAC8 (129535220): histone deacetylase 8 [K11405; EC 3.5.1.98]
* HDAC4 (129540570): histone deacetylase 4 isoform X1 [K11406; EC 3.5.1.98]
* HDAC5 (129544476): histone deacetylase 5 isoform X1 [K11406; EC 3.5.1.98]
* HDAC6 (129564329): histone deacetylase 6 isoform X1 [K11407; EC 3.5.1.98]
* HDAC7 (129535729): histone deacetylase 7 isoform X1 [K11408; EC 3.5.1.98]
* HDAC9 (129552284): histone deacetylase 9 isoform X1 [K11409; EC 3.5.1.98]
* HDAC11 (129547657): histone deacetylase 11 [K11418; EC 3.5.1.98]
* SLC29A1 (129543518): solute carrier family 29 (equilibrative nucleoside transporter), member 1/2/3 [K15014]
* SLC29A2 (129548729): solute carrier family 29 (equilibrative nucleoside transporter), member 1/2/3 [K15014]
* SLC29A3 (129555742): solute carrier family 29 (equilibrative nucleoside transporter), member 1/2/3 [K15014]
* PPP1R1B (129544354): protein phosphatase 1 regulatory subunit 1B [K15494]
* PDYN (129560687): proenkephalin-B [K15840]
* PKIA (129559879): cAMP-dependent protein kinase inhibitor alpha [K15985]
* SHC2 (129558379): SHC-transforming protein 2 [K17447]
* SHC3 (129557186): SHC-transforming protein 3 [K17448]
* SHC4 (129562932): SHC-transforming protein 4 [K17449]
* HDAC10 (129537070): polyamine deacetylase HDAC10 isoform X1 [K18671; EC 3.5.1.98]

The pathway described above: Alcoholism - Moschus berezovskii (Chinese forest musk deer)
KEGG pathway mbez05034
Class: Human Diseases > Substance dependence
